# developmental and epileptic encephalopathy 102

Organism: Mus musculus
Source: Rat Genome Database disease ontology annotations
Evidence codes: ISO sequence orthology

A developmental and epileptic encephalopathy characterized by global developmental delay and severe to profoundly impaired intellectual development with inability to walk or speak that has material basis in homozygous or compound heterozygous mutations in the SLC38A3 gene on chromosome 3p21.

Genes annotated directly (1):
- Slc38a3 (solute carrier family 38, member 3): ISO from OMIM; ISO from ClinVar PMID:25741868

Identifier: DOID:0070388
Synonyms: DEE102; early infantile epileptic encephalopathy 102
Parent terms: is a autosomal recessive disease; is a developmental and epileptic encephalopathy
